Organism: Triticum aestivum
Source: MapMan bin assignment (PLAZA 5.0)

Genes assigned to this bin (1):
- LOC123134329 (E3 ubiquitin-protein ligase ATL23-like)

MapMan bin: Cell wall organisation > cell wall proteins > hydroxyproline-rich glycoprotein activities > arabinogalactan-protein activities > lysine-rich arabinogalactan protein
Identifier: 21.4.1.1.2
Parent bin: Cell wall organisation > cell wall proteins > hydroxyproline-rich glycoprotein activities > arabinogalactan-protein activities
